# Carbohydrate metabolism > sucrose metabolism > biosynthesis

Organism: Oryza sativa Kitaake
Source: MapMan bin assignment (PLAZA 5.0)

Carbohydrate metabolism > sucrose metabolism > biosynthesis > cytosolic triose-phosphate isomerase (2):
- OsKitaake01g033200
- OsKitaake01g395300

Carbohydrate metabolism > sucrose metabolism > biosynthesis > cytosolic fructose-bisphosphate aldolase (4):
OsKitaake01g439600, OsKitaake05g155000, OsKitaake08g015100, OsKitaake10g034000

Carbohydrate metabolism > sucrose metabolism > biosynthesis > cytosolic fructose-1,6-bisphosphatase (2):
OsKitaake01g411600 OsKitaake05g175300

Carbohydrate metabolism > sucrose metabolism > biosynthesis > cytosolic phosphoglucose isomerase (2):
- OsKitaake03g358200
- OsKitaake06g104600

Carbohydrate metabolism > sucrose metabolism > biosynthesis > cytosolic phosphoglucomutase (1):
- OsKitaake03g312800

Carbohydrate metabolism > sucrose metabolism > biosynthesis > cytosolic UDP-glucose pyrophosphorylase (2):
- OsKitaake02g013600
- OsKitaake09g191800

Carbohydrate metabolism > sucrose metabolism > biosynthesis > sucrose-phosphate synthase (5):
OsKitaake06g230400, OsKitaake08g108700, OsKitaake02g066100, OsKitaake01g449200, OsKitaake11g084900

Carbohydrate metabolism > sucrose metabolism > biosynthesis > sucrose-phosphate phosphatase (3):
- OsKitaake05g032900
- OsKitaake01g172900
- OsKitaake02g035100

Identifier: 3.1.2
Parent bin: Carbohydrate metabolism > sucrose metabolism
Child terms with annotated genes: Carbohydrate metabolism > sucrose metabolism > biosynthesis > cytosolic triose-phosphate isomerase (2); Carbohydrate metabolism > sucrose metabolism > biosynthesis > cytosolic fructose-bisphosphate aldolase (4); Carbohydrate metabolism > sucrose metabolism > biosynthesis > cytosolic fructose-1,6-bisphosphatase (2); Carbohydrate metabolism > sucrose metabolism > biosynthesis > cytosolic phosphoglucose isomerase (2); Carbohydrate metabolism > sucrose metabolism > biosynthesis > cytosolic phosphoglucomutase (1); Carbohydrate metabolism > sucrose metabolism > biosynthesis > cytosolic UDP-glucose pyrophosphorylase (2); Carbohydrate metabolism > sucrose metabolism > biosynthesis > sucrose-phosphate synthase (5); Carbohydrate metabolism > sucrose metabolism > biosynthesis > sucrose-phosphate phosphatase (3)
